Pathway: Biosynthesis of various plant secondary metabolites - Comamonas serinivorans
KEGG pathway cser00999
Organism: Comamonas serinivorans (Prokaryotes > Bacteria > Betaproteobacteria > Comamonas)
Derived from the reference map by orthology, which does not show that the pathway is active here.
Class: Metabolism > Biosynthesis of other secondary metabolites

Reactions:
* L-Methionine => S-Adenosyl-L-methionine. Orthophosphate + Diphosphate + S-Adenosyl-L-methionine <=> ATP + L-Methionine + H2O (R00177, EC 2.5.1.6). Catalysed by S-adenosylmethionine synthetase: CCO03_17745.
* 3-Dehydroshikimate => 3,5-Dehydroshikimate. 3-Dehydroshikimate + NADP+ <=> 3,5-Dehydroshikimate + NADPH + H+ (R12885, EC 1.1.1.25). Catalysed by shikimate dehydrogenase: CCO03_03065.
